AMP biosynthesis via salvage pathway in Helcococcus kunzii ATCC 51366

Class: Purine metabolism. Proteins placed by automatic annotation (unreviewed entries).

Sub-pathway: AMP from ADP
Step 1 of 1: adenylate kinase (EC 2.7.4.3). Genes: adk (HMPREF9709_01108, H3NP47)
  AMP + ATP = 2 ADP [RHEA:12973]

Sub-pathway: AMP from adenine
Step 1 of 1: adenine phosphoribosyltransferase (EC 2.4.2.7). Genes: apt (HMPREF9709_00360, H3NLZ9)
  AMP + diphosphate = 5-phospho-alpha-D-ribose 1-diphosphate + adenine [RHEA:16609]
